Organism: Tomitella fengzijianii HY188, genome GCF_007559025.1 (Actinomycetota); 12 of 15 orthologous groups of one pathway present.

- AccA, Acetyl-CoA carboxylase alpha subunit (COG0825; EC 6.4.1.2): FO059_RS06170 (WP_143907240.1, 513 aa)
  hydrogencarbonate + acetyl-CoA + ATP = malonyl-CoA + ADP + phosphate + H(+)
- AccD, Acetyl-CoA carboxylase beta subunit (COG0777; EC 6.4.1.2): FO059_RS06170 (WP_143907240.1, 513 aa)
  hydrogencarbonate + acetyl-CoA + ATP = malonyl-CoA + ADP + phosphate + H(+)
- FabD, Malonyl CoA-acyl carrier protein transacylase (COG0331; EC 2.3.1.39): FO059_RS12220 (WP_143909119.1, 302 aa), FO059_RS13250 (WP_268892841.1, 3054 aa)
  holo-[ACP] + malonyl-CoA = malonyl-[ACP] + CoA
- FabH, 3-oxoacyl-[acyl-carrier-protein] synthase III (COG0332; EC 2.3.1.41;EC 2.3.1.180): FO059_RS01830 (WP_143905873.1, 339 aa)
  a fatty acyl-[ACP] + malonyl-[ACP] + H(+) = a 3-oxoacyl-[ACP] + holo-[ACP] + CO2; malonyl-[ACP] + acetyl-CoA + H(+) = 3-oxobutanoyl-[ACP] + CO2 + CoA
- FabG, 3-oxoacyl-[acyl-carrier-protein] reductase (COG1028; EC 1.1.1.100): FO059_RS00565 (WP_143905474.1, 258 aa), FO059_RS01105 (WP_143905639.1, 262 aa), FO059_RS01130 (WP_143905647.1, 262 aa), FO059_RS01370 (WP_143905724.1, 303 aa), FO059_RS01420 (WP_143910328.1, 271 aa), FO059_RS01425 (WP_143905742.1, 281 aa), FO059_RS01435 (WP_143910329.1, 266 aa), FO059_RS01520 (WP_143905769.1, 272 aa), FO059_RS01530 (WP_143905773.1, 264 aa), FO059_RS01725 (WP_143905836.1, 296 aa), FO059_RS01885 (WP_143905882.1, 255 aa), FO059_RS02440 (WP_143906056.1, 262 aa), FO059_RS02475 (WP_143906071.1, 267 aa), FO059_RS03475 (WP_143906383.1, 289 aa), FO059_RS05490 (WP_143907018.1, 256 aa), FO059_RS05495 (WP_143907020.1, 305 aa), FO059_RS05585 (WP_143907044.1, 264 aa), FO059_RS05590 (WP_143907046.1, 253 aa), FO059_RS06495 (WP_143907341.1, 267 aa), FO059_RS06975 (WP_143907504.1, 275 aa), FO059_RS08850 (WP_143908081.1, 245 aa), FO059_RS08895 (WP_143908095.1, 277 aa), FO059_RS09415 (WP_143908261.1, 296 aa), FO059_RS09665 (WP_143908346.1, 272 aa), FO059_RS10725 (WP_143908673.1, 246 aa), FO059_RS11670 (WP_143908955.1, 273 aa), FO059_RS13850 (WP_143909601.1, 305 aa), FO059_RS13890 (WP_143909607.1, 279 aa), FO059_RS14070 (WP_143909639.1, 282 aa), FO059_RS14515 (WP_143909709.1, 245 aa), FO059_RS14585 (WP_143910793.1, 310 aa), FO059_RS15115 (WP_143909811.1, 255 aa), FO059_RS15225 (WP_158726343.1, 274 aa), FO059_RS15650 (WP_143909898.1, 442 aa), FO059_RS16065 (WP_143909964.1, 252 aa), FO059_RS16365 (WP_143910012.1, 250 aa), FO059_RS16395 (WP_143910016.1, 287 aa), FO059_RS16570 (WP_143910043.1, 250 aa), FO059_RS17100 (WP_143910140.1, 273 aa), FO059_RS17110 (WP_143910141.1, 253 aa), FO059_RS17120 (WP_143910142.1, 251 aa), FO059_RS17420 (WP_143910197.1, 249 aa), FO059_RS17430 (WP_143910199.1, 283 aa), FO059_RS17545 (WP_143910219.1, 260 aa), FO059_RS17570 (WP_143910224.1, 271 aa), FO059_RS17590 (WP_143910228.1, 245 aa)
  a (3R)-hydroxyacyl-[ACP] + NADP(+) = a 3-oxoacyl-[ACP] + NADPH + H(+)
- FabI, Enoyl-[acyl-carrier-protein] reductase (COG0623; EC 1.3.1.9): FO059_RS08845 (WP_143908079.1, 265 aa)
  a 2,3-saturated acyl-[ACP] + NAD(+) = a (2E)-enoyl-[ACP] + NADH + H(+)
- FabB, 3-oxoacyl-[acyl-carrier-protein] synthase (COG0304; EC 2.3.1.41): FO059_RS12230 (WP_143909122.1, 417 aa), FO059_RS13250 (WP_268892841.1, 3054 aa)
  a fatty acyl-[ACP] + malonyl-[ACP] + H(+) = a 3-oxoacyl-[ACP] + holo-[ACP] + CO2
- PaaJ, Acetyl-CoA acetyltransferase (COG0183; EC 2.3.1.9): FO059_RS00675 (WP_143905510.1, 387 aa), FO059_RS00685 (WP_143905514.1, 393 aa), FO059_RS02840 (WP_143906195.1, 376 aa), FO059_RS03460 (WP_143906377.1, 404 aa), FO059_RS04955 (WP_143906867.1, 403 aa), FO059_RS04960 (WP_143906869.1, 386 aa), FO059_RS05900 (WP_143907145.1, 404 aa), FO059_RS06835 (WP_143907450.1, 405 aa), FO059_RS09515 (WP_143908292.1, 499 aa), FO059_RS11125 (WP_143908790.1, 396 aa), FO059_RS13840 (WP_143909599.1, 388 aa), FO059_RS13880 (WP_143909606.1, 382 aa), FO059_RS14120 (WP_143909642.1, 390 aa), FO059_RS15645 (WP_143909897.1, 503 aa), FO059_RS16690 (WP_143910065.1, 396 aa), FO059_RS17485 (WP_143910873.1, 386 aa), FO059_RS17535 (WP_143910217.1, 392 aa), FO059_RS17550 (WP_143910220.1, 388 aa)
  2 acetyl-CoA = acetoacetyl-CoA + CoA
- FadB, 3-hydroxyacyl-CoA dehydrogenase (COG1250; EC 1.1.1.35): FO059_RS04775 (WP_143906813.1, 282 aa), FO059_RS05905 (WP_143907147.1, 711 aa), FO059_RS11990 (WP_199256991.1, 518 aa), FO059_RS14405 (WP_143909688.1, 295 aa), FO059_RS17090 (WP_143910138.1, 691 aa)
  a (3S)-3-hydroxyacyl-CoA + NAD(+) = a 3-oxoacyl-CoA + NADH + H(+)
- CaiD, Enoyl-CoA hydratase/carnithine racemase (COG1024; EC 4.2.1.17;EC 4.2.1.149): FO059_RS00615 (WP_143905488.1, 267 aa), FO059_RS00800 (WP_143905555.1, 570 aa), FO059_RS00835 (WP_143905565.1, 257 aa), FO059_RS01125 (WP_143905645.1, 278 aa), FO059_RS02870 (WP_143906205.1, 285 aa), FO059_RS03550 (WP_143906409.1, 269 aa), FO059_RS03695 (WP_143906456.1, 268 aa), FO059_RS04630 (WP_143910436.1, 235 aa), FO059_RS05015 (WP_143906887.1, 284 aa), FO059_RS05635 (WP_143907062.1, 258 aa), FO059_RS05905 (WP_143907147.1, 711 aa), FO059_RS06175 (WP_143907242.1, 252 aa), FO059_RS06585 (WP_143907373.1, 339 aa), FO059_RS09685 (WP_143908353.1, 283 aa), FO059_RS10155 (WP_143908491.1, 267 aa), FO059_RS11090 (WP_143908780.1, 259 aa), FO059_RS13855 (WP_143909602.1, 259 aa), FO059_RS15745 (WP_158726354.1, 273 aa), FO059_RS16070 (WP_143909965.1, 273 aa), FO059_RS16840 (WP_143910093.1, 272 aa), FO059_RS17090 (WP_143910138.1, 691 aa), FO059_RS17455 (WP_143910204.1, 268 aa), FO059_RS18110 (WP_143910914.1, 249 aa)
  (1) a 4-saturated-(3S)-3-hydroxyacyl-CoA = a (3E)-enoyl-CoA + H2O. (2) a (3S)-3-hydroxyacyl-CoA = a (2E)-enoyl-CoA + H2O; (R)-carnitinyl-CoA = crotonobetainyl-CoA + H2O
- CaiA, Acyl-CoA dehydrogenase (COG1960; EC 1.3.99.-): FO059_RS00220 (WP_143905355.1, 415 aa), FO059_RS00660 (WP_143905504.1, 366 aa), FO059_RS00665 (WP_143905506.1, 404 aa), FO059_RS00670 (WP_143905507.1, 746 aa), FO059_RS01120 (WP_143905643.1, 381 aa), FO059_RS01160 (WP_143905653.1, 399 aa), FO059_RS01330 (WP_143905709.1, 394 aa), FO059_RS01390 (WP_143905732.1, 399 aa), FO059_RS03080 (WP_233267013.1, 643 aa), FO059_RS03480 (WP_143906385.1, 754 aa), FO059_RS03530 (WP_268892901.1, 397 aa), FO059_RS03545 (WP_143906407.1, 386 aa), FO059_RS03670 (WP_233267066.1, 394 aa), FO059_RS04770 (WP_143906811.1, 386 aa), FO059_RS05050 (WP_143906897.1, 380 aa), FO059_RS05055 (WP_143906899.1, 395 aa), FO059_RS05345 (WP_143906989.1, 620 aa), FO059_RS05460 (WP_199257062.1, 387 aa), FO059_RS05520 (WP_143907026.1, 392 aa), FO059_RS05625 (WP_143910478.1, 377 aa), FO059_RS05885 (WP_143907141.1, 380 aa), FO059_RS06080 (WP_143907208.1, 382 aa), FO059_RS07875 (WP_143907788.1, 391 aa), FO059_RS07880 (WP_143907791.1, 375 aa), FO059_RS13600 (WP_233266732.1, 462 aa), FO059_RS13605 (WP_143909552.1, 402 aa), FO059_RS13895 (WP_143909608.1, 407 aa), FO059_RS13905 (WP_143909610.1, 392 aa), FO059_RS13910 (WP_143909611.1, 326 aa), FO059_RS13915 (WP_143909612.1, 374 aa), FO059_RS14010 (WP_268892842.1, 385 aa), FO059_RS14135 (WP_143909644.1, 388 aa), FO059_RS14140 (WP_143909645.1, 369 aa), FO059_RS14145 (WP_143909646.1, 732 aa), FO059_RS15605 (WP_143909891.1, 611 aa), FO059_RS16055 (WP_143909962.1, 395 aa), FO059_RS16085 (WP_143910839.1, 383 aa), FO059_RS16245 (WP_143910843.1, 410 aa), FO059_RS16335 (WP_143910008.1, 554 aa), FO059_RS16390 (WP_143910015.1, 394 aa), FO059_RS16760 (WP_143910079.1, 665 aa), FO059_RS17095 (WP_143910139.1, 410 aa), FO059_RS17115 (WP_233266679.1, 615 aa), FO059_RS17445 (WP_143910202.1, 383 aa), FO059_RS17450 (WP_143910203.1, 369 aa), FO059_RS17490 (WP_143910210.1, 729 aa), FO059_RS17505 (WP_143910874.1, 393 aa), FO059_RS17510 (WP_199257098.1, 375 aa)
- AcpP, Acyl carrier protein (COG0236): FO059_RS12225 (WP_143909121.1, 91 aa)
Not found in this genome: AccB (COG0511), AccC (COG0439), FabA (COG0764)

Pathway or system: Fatty acids biosynthesis.
